# RNA biosynthesis > transcriptional regulation > AHL transcription factor superfamily > clade-B transcription factor (AHL)

Organism: Anthoceros agrestis
Source: MapMan bin assignment (PLAZA 5.0)

Genes assigned to this bin (2):
- AagrBONN_evm.TU.Sc2ySwM_117.1831
- AagrBONN_evm.TU.Sc2ySwM_344.3597

Identifier: 15.5.8.2
Parent bin: RNA biosynthesis > transcriptional regulation > AHL transcription factor superfamily
